WNT4
Organism: Macaca mulatta

Receptors in cell-cell communication lists:
- FZD1: listed by ConnectomeDB2025; inferred from the human pair; PMID 31216173
- FZD2: listed by ConnectomeDB2025; inferred from the human pair; PMID 25605717, 31216173
- FZD4: listed by ConnectomeDB2025; inferred from the human pair; PMID 25605717
- FZD5: listed by ConnectomeDB2025; inferred from the human pair; PMID 25605717
- FZD6: listed by ConnectomeDB2025; inferred from the human pair; PMID 15265686, 21541287, 24873871, 31216173
- FZD7: listed by ConnectomeDB2025; inferred from the human pair; PMID 25605717
- FZD8: listed by ConnectomeDB2025; inferred from the human pair; PMID 25605717
- LRP5: listed by ConnectomeDB2025; inferred from the human pair; PMID 31216173
- LRP6: listed by ConnectomeDB2025; inferred from the human pair; PMID 31216173